Pathway: Arginine and proline metabolism - Lipotes vexillifer (Yangtze River dolphin)
KEGG pathway lve00330
Organism: Lipotes vexillifer (Yangtze River dolphin) (Eukaryotes > Animals > Mammals > Artiodactyla)
Projected from a reference pathway through KEGG orthologs, so not all of it need apply to this organism.
Class: Metabolism > Amino acid metabolism

Proline metabolism (module M00972, complete in this genome)
1. L-Ornithine <=> L-Glutamate 5-semialdehyde. L-Ornithine + 2-Oxoglutarate <=> L-Glutamate 5-semialdehyde + L-Glutamate (R00667, EC 2.6.1.13). Catalysed by ornithine--oxo-acid transaminase: OAT (103087607).
2. L-Glutamate 5-semialdehyde <=> (S)-1-Pyrroline-5-carboxylate. L-Glutamate 5-semialdehyde <=> (S)-1-Pyrroline-5-carboxylate + H2O (R03314). Non-enzymatic.
3. (S)-1-Pyrroline-5-carboxylate <=> L-Proline. L-Proline + NAD+ <=> (S)-1-Pyrroline-5-carboxylate + NADH + H+ (R01248, EC 1.5.1.2). Catalysed by pyrroline-5-carboxylate reductase: PYCR2 (103072941), PYCR3 (103078302), PYCR1 (103080604). Alternatively: L-Proline + NADP+ <=> (S)-1-Pyrroline-5-carboxylate + NADPH + H+ (R01251, EC 1.5.1.2). Catalysed by pyrroline-5-carboxylate reductase: PYCR2, PYCR3, PYCR1.
4. L-Proline => (S)-1-Pyrroline-5-carboxylate. L-Proline + Quinone <=> (S)-1-Pyrroline-5-carboxylate + Hydroquinone (R01253, EC 1.5.5.2). Catalysed by proline dehydrogenase: PRODH (103083508).

Creatine pathway (module M00047, complete in this genome)
1. L-Arginine <=> Guanidinoacetate. L-Arginine + Glycine <=> L-Ornithine + Guanidinoacetate (R00565, EC 2.1.4.1). Catalysed by glycine amidinotransferase: GATM (103073454).
2. Guanidinoacetate => Creatine. S-Adenosyl-L-methionine + Guanidinoacetate <=> S-Adenosyl-L-homocysteine + Creatine (R01883, EC 2.1.1.2). Catalysed by guanidinoacetate N-methyltransferase: GAMT (103069008).
3. Creatine => Phosphocreatine. ATP + Creatine <=> ADP + Phosphocreatine (R01881, EC 2.7.3.2). Catalysed by creatine kinase: CKMT2 (103069811), CKMT1B (103079457), CKB (103081944); creatine kinase M-type: CKM (103077736).
4. Phosphocreatine => Creatinine. Phosphocreatine <=> Creatinine + Orthophosphate (R07420). Non-enzymatic.

Proline biosynthesis, glutamate => proline (module M00015, complete in this genome)
1. L-Glutamate => L-Glutamyl 5-phosphate. ATP + L-Glutamate <=> ADP + L-Glutamyl 5-phosphate (R00239, EC 2.7.2.11). Catalysed by delta-1-pyrroline-5-carboxylate synthetase: ALDH18A1 (103083754).
2. L-Glutamyl 5-phosphate => L-Glutamate 5-semialdehyde. L-Glutamate 5-semialdehyde + Orthophosphate + NADP+ <=> L-Glutamyl 5-phosphate + NADPH + H+ (R03313, EC 1.2.1.41). Catalysed by delta-1-pyrroline-5-carboxylate synthetase: ALDH18A1.
3. L-Glutamate 5-semialdehyde <=> (S)-1-Pyrroline-5-carboxylate. L-Glutamate 5-semialdehyde <=> (S)-1-Pyrroline-5-carboxylate + H2O (R03314). Non-enzymatic.
4. (S)-1-Pyrroline-5-carboxylate <=> L-Proline. Reaction R01251 (PYCR2, PYCR3, PYCR1), as in step 3 of module M00972.

Polyamine biosynthesis, arginine => ornithine => putrescine (module M00134, complete in this genome)
1. L-Arginine => L-Ornithine. L-Arginine + H2O <=> L-Ornithine + Urea (R00551, EC 3.5.3.1). Catalysed by arginase: ARG2 (103068495), ARG1 (103082677).
2. L-Ornithine => Putrescine. L-Ornithine <=> Putrescine + CO2 (R00670, EC 4.1.1.17). Catalysed by ornithine decarboxylase: ODC1 (103084225).

GABA biosynthesis, eukaryotes, putrescine => GABA (module M00135, complete in this genome)
1. Putrescine => N-Acetylputrescine. Reaction R01156. No gene is listed for this step.
2. N-Acetylputrescine => N4-Acetylaminobutanal. N-Acetylputrescine + H2O + Oxygen <=> N4-Acetylaminobutanal + Ammonia + Hydrogen peroxide (R04025, EC 1.4.3.4). Catalysed by monoamine oxidase: MAOB (103076372), MAOA (103076637).
3. N4-Acetylaminobutanal => 4-Acetamidobutanoate. N4-Acetylaminobutanal + NAD+ + H2O <=> 4-Acetamidobutanoate + NADH + H+ (R05050, EC 1.2.1.3). Catalysed by aldehyde dehydrogenase (NAD+): ALDH1B1 (103074413), ALDH2 (103075877), ALDH3A2 (103083613), ALDH16A1 (103091039); aldehyde dehydrogenase family 9 member A1: ALDH9A1 (103080404); aldehyde dehydrogenase family 7 member A1: ALDH7A1 (103087111).
4. 4-Acetamidobutanoate => 4-Aminobutanoate. Reaction R01987. No gene is listed for this step.

Polyamine biosynthesis, arginine => agmatine => putrescine => spermidine (module M00133, partly present)
1. L-Arginine => Agmatine. L-Arginine <=> Agmatine + CO2 (R00566, EC 4.1.1.19). Catalysed by arginine decarboxylase: AZIN2 (103076070).
2. Agmatine => Putrescine. Reaction R01157. No gene is listed for this step.
3. New starting compound: S-Adenosyl-L-methionine => S-Adenosylmethioninamine. S-Adenosyl-L-methionine + H+ <=> S-Adenosylmethioninamine + CO2 (R00178, EC 4.1.1.50). Catalysed by S-adenosylmethionine decarboxylase: 103080487, AMD1 (103089515).
4. S-Adenosylmethioninamine + Putrescine => Spermidine. S-Adenosylmethioninamine + Putrescine <=> 5'-Methylthioadenosine + Spermidine (R01920, EC 2.5.1.16). Catalysed by spermidine synthase: SRM (103075758).

Further reactions
L-Glutamate 5-semialdehyde => L-Glutamate. L-Glutamate 5-semialdehyde + NADP+ + H2O <=> L-Glutamate + NADPH + H+ (R13148, EC 1.2.1.88). Catalysed by 1-pyrroline-5-carboxylate dehydrogenase: ALDH4A1 (103074425).
L-Arginine => N(omega)-Hydroxyarginine. L-Arginine + Oxygen + NADPH + H+ <=> N(omega)-Hydroxyarginine + NADP+ + H2O (R00558, EC 1.14.13.39). Catalysed by nitric-oxide synthase, brain: NOS1 (103090138); nitric-oxide synthase, inducible: NOS2 (103074308); nitric-oxide synthase, endothelial: NOS3 (103087259).
N(omega)-Hydroxyarginine => Nitric oxide. NADPH + 2 N(omega)-Hydroxyarginine + 2 Oxygen + H+ <=> NADP+ + 2 Nitric oxide + 2 L-Citrulline + 2 H2O (R00111, EC 1.14.13.39). Catalysed by nitric-oxide synthase, brain: NOS1; nitric-oxide synthase, inducible: NOS2; nitric-oxide synthase, endothelial: NOS3.
4-Guanidinobutanoate <=> 4-Aminobutanoate. 4-Guanidinobutanoate + H2O <=> 4-Aminobutanoate + Urea (R01990, EC 3.5.3.7). Catalysed by taurocyamine/4-guanidinobutanoate/3-guanidinopropanoate hydrolase: AGMAT (103078007).
4-Aminobutanoate => 4-Guanidinobutanoate. L-Arginine + 4-Aminobutanoate <=> L-Ornithine + 4-Guanidinobutanoate (R01989, EC 2.1.4.1). Catalysed by glycine amidinotransferase: GATM.
4-Aminobutanoate <=> Homocarnosine. ATP + L-Histidine + 4-Aminobutanoate <=> ADP + Orthophosphate + Homocarnosine (R01991, EC 6.3.2.11). Catalysed by carnosine synthase: CARNS1 (103080369).
4-Aminobutanoate => Homocarnosine. Homocarnosine + H2O <=> 4-Aminobutanoate + L-Histidine (R01992, EC 3.4.13.18, 3.4.13.20). Catalysed by beta-Ala-His dipeptidase: CNDP1 (103084929); cytosolic nonspecific dipeptidase: CNDP2 (103085206).
Putrescine => 4-Aminobutyraldehyde. Putrescine + Oxygen + H2O <=> 4-Aminobutyraldehyde + Ammonia + Hydrogen peroxide (R01151, EC 1.4.3.22). Catalysed by diamine oxidase: AOC1 (103087882).
4-Aminobutyraldehyde => 4-Aminobutanoate. 4-Aminobutyraldehyde + NADP+ + H2O <=> 4-Aminobutanoate + NADPH + H+ (R01986, EC 1.2.1.3). Catalysed by aldehyde dehydrogenase (NAD+): ALDH1B1, ALDH2, ALDH3A2, ALDH16A1; aldehyde dehydrogenase family 9 member A1: ALDH9A1; aldehyde dehydrogenase family 7 member A1: ALDH7A1.
4-Aminobutyraldehyde => 4-Aminobutanoate. 4-Aminobutyraldehyde + NAD+ + H2O <=> 4-Aminobutanoate + NADH + H+ (R02549, EC 1.2.1.3). Catalysed by aldehyde dehydrogenase (NAD+): ALDH1B1, ALDH2, ALDH3A2, ALDH16A1; aldehyde dehydrogenase family 9 member A1: ALDH9A1; aldehyde dehydrogenase family 7 member A1: ALDH7A1.
Putrescine => N-Acetylputrescine. Acetyl-CoA + Putrescine <=> CoA + N-Acetylputrescine (R01154, EC 2.3.1.57). Catalysed by diamine N-acetyltransferase: SAT1 (103071963), SAT2 (103088646).
S-Adenosylmethioninamine + Spermidine => Spermine. S-Adenosylmethioninamine + Spermidine <=> 5'-Methylthioadenosine + Spermine (R02869, EC 2.5.1.22). Catalysed by spermine synthase: SMS (103068984).
Spermine => Spermidine. Spermine + Oxygen + H2O <=> Spermidine + 3-Aminopropanal + Hydrogen peroxide (R09076, EC 1.5.3.16). Catalysed by spermine oxidase: SMOX (103072563).
L-Glutamate 5-semialdehyde => L-Glutamate. L-Glutamate 5-semialdehyde + NAD+ + H2O <=> L-Glutamate + NADH + H+ (R00245, EC 1.2.1.88). Catalysed by 1-pyrroline-5-carboxylate dehydrogenase: ALDH4A1.
(S)-1-Pyrroline-5-carboxylate => L-Glutamate. (S)-1-Pyrroline-5-carboxylate + NAD+ + 2 H2O <=> L-Glutamate + NADH + H+ (R00707, EC 1.2.1.88). Catalysed by 1-pyrroline-5-carboxylate dehydrogenase: ALDH4A1.
L-Proline => Hydroxyproline. L-Proline + 2-Oxoglutarate + Oxygen <=> Hydroxyproline + Succinate + CO2 (R01252, EC 1.14.11.2). Catalysed by prolyl 4-hydroxylase: P4HA1 (103069084), P4HA3 (103072346), P4HA2 (103089373).
Hydroxyproline => L-1-Pyrroline-3-hydroxy-5-carboxylate. Hydroxyproline + Quinone <=> L-1-Pyrroline-3-hydroxy-5-carboxylate + Hydroquinone (R03295, EC 1.5.5.3). Catalysed by hydroxyproline dehydrogenase: PRODH2 (103075818).
L-1-Pyrroline-3-hydroxy-5-carboxylate => Hydroxyproline. Hydroxyproline + NAD+ <=> L-1-Pyrroline-3-hydroxy-5-carboxylate + NADH + H+ (R03291, EC 1.5.1.2). Catalysed by pyrroline-5-carboxylate reductase: PYCR2, PYCR3, PYCR1.
L-1-Pyrroline-3-hydroxy-5-carboxylate => Hydroxyproline. Hydroxyproline + NADP+ <=> L-1-Pyrroline-3-hydroxy-5-carboxylate + NADPH + H+ (R03293, EC 1.5.1.2). Catalysed by pyrroline-5-carboxylate reductase: PYCR2, PYCR3, PYCR1.
L-4-Hydroxyglutamate semialdehyde => L-erythro-4-Hydroxyglutamate. L-erythro-4-Hydroxyglutamate + NADH + H+ <=> L-4-Hydroxyglutamate semialdehyde + NAD+ + H2O (R05051, EC 1.2.1.88). Catalysed by 1-pyrroline-5-carboxylate dehydrogenase: ALDH4A1.
L-erythro-4-Hydroxyglutamate => (4R)-4-Hydroxy-2-oxoglutarate. L-erythro-4-Hydroxyglutamate + 2-Oxoglutarate <=> (4R)-4-Hydroxy-2-oxoglutarate + L-Glutamate (R05052, EC 2.6.1.1). Catalysed by aspartate aminotransferase, cytoplasmic: GOT1L1 (103074183), GOT1 (103081202); aspartate aminotransferase, mitochondrial: GOT2 (103079267).
(4R)-4-Hydroxy-2-oxoglutarate => Glyoxylate + Pyruvate. (4R)-4-Hydroxy-2-oxoglutarate <=> Pyruvate + Glyoxylate (R00471, EC 4.1.3.16). Catalysed by 4-hydroxy-2-oxoglutarate aldolase: 103077167, HOGA1 (103089444).
L-1-Pyrroline-3-hydroxy-5-carboxylate => L-erythro-4-Hydroxyglutamate. L-1-Pyrroline-3-hydroxy-5-carboxylate + NAD+ + 2 H2O <=> L-erythro-4-Hydroxyglutamate + NADH + H+ (R04444, EC 1.2.1.88). Catalysed by 1-pyrroline-5-carboxylate dehydrogenase: ALDH4A1.
L-1-Pyrroline-3-hydroxy-5-carboxylate => L-erythro-4-Hydroxyglutamate. L-1-Pyrroline-3-hydroxy-5-carboxylate + NADP+ + 2 H2O <=> L-erythro-4-Hydroxyglutamate + NADPH + H+ (R04445, EC 1.2.1.88). Catalysed by 1-pyrroline-5-carboxylate dehydrogenase: ALDH4A1.
D-Proline => 1-Pyrroline-2-carboxylate. D-Proline + Oxygen <=> 1-Pyrroline-2-carboxylate + Hydrogen peroxide (R02894, EC 1.4.3.3). Catalysed by D-amino-acid oxidase: DAO (103091527).
Peptide => L-Proline. Peptide + H2O <=> L-Proline + Peptide (R00135, EC 3.4.11.5). Catalysed by cytosol aminopeptidase: LAP3 (103082728).
trans-3-Hydroxy-L-proline => 1-Pyrroline-2-carboxylate. trans-3-Hydroxy-L-proline <=> 1-Pyrroline-2-carboxylate + H2O (R04374, EC 4.2.1.77). Catalysed by trans-L-3-hydroxyproline dehydratase: L3HYPDH (103089729).

Modules complete in this genome
Polyamine biosynthesis, arginine => ornithine => putrescine (M00134)
GABA biosynthesis, eukaryotes, putrescine => GABA (M00135)
Creatine pathway (M00047)
Proline biosynthesis, glutamate => proline (M00015)
Proline degradation, proline => glutamate (M00970)
Proline metabolism (M00972)
